One subsystem of Fruitfly-GEM, a genome-scale metabolic model of Drosophila melanogaster, version 2.1.0: 6 reactions and 5 genes.

1. FADH2:NAD+ oxidoreductase, EC 1.5.1.38
   FAD + H+ + NADH → FADH2 + NAD+  (cytosol)
   Evidence: PMID 10620517

2. FADH2:NADP+ oxidoreductase, EC 1.5.1.30
   FAD + H+ + NADPH → FADH2 + NADP+  (cytosol)
   Genes: CG9471
   Evidence: PMID 10620517

3. MAR20117
   FAD + H2O → AMP + FMN + 2 H+  (peroxisome)
   Evidence: PMID 22185573

4. ATP:riboflavin 5'-phosphotransferase, EC 2.7.1.26
   ATP + riboflavin → ADP + FMN + H+  (cytosol)
   Genes: Rfk
   Evidence: PMID 12623014, 14630025

5. riboflavin-5-phosphate phosphohydrolase, EC 3.1.3.2
   FMN + H2O → Pi + riboflavin  (cytosol)
   Genes: Acph-1 or CG1637
   Evidence: PMID 12623014, 14630025

6. ATP:FMN adenylyltransferase, EC 2.7.7.2
   ATP + FMN + H+ → FAD + PPi  (cytosol)
   Genes: Flad2
   Evidence: PMID 16643857, 2157358, 6298797

Genes: Rfk, Acph-1, CG1637, Flad2, CG9471

Subsystem: Riboflavin metabolism